AMP biosynthesis via salvage pathway in Chromatocurvus halotolerans

Class: Purine metabolism. Proteins placed by automatic annotation (unreviewed entries).

Sub-pathway: AMP from ADP
Step 1 of 1: adenylate kinase (EC 2.7.4.3). Genes: adk (EV688_102193, A0A4R2L1W9)
  AMP + ATP = 2 ADP [RHEA:12973]
